Organism: Oryza sativa ssp. indica
Source: MapMan bin assignment (PLAZA 5.0)

Genes assigned to this bin (1):
- OsR498G0815524400.01

MapMan bin: Lipid metabolism > lipid degradation > glycerol metabolism > glycerol-3-phosphatase
Identifier: 5.7.4.1
Parent bin: Lipid metabolism > lipid degradation > glycerol metabolism
